Lelliottia_amnigena_S20_bc20__testmultiplegenomes_RAST_fbamodel_SEED_model (TheMEMOLab/SalmonMicrobialGenomeAtlas_SMGA): Lysine degradation
Organism: Lelliottia amnigena
3 reactions and 6 genes.
The model file names no subsystems; reactions are grouped by the subsystem or pathway that their identifiers have in BiGG, VMH, KEGG or MetaCyc, so a group may be only a fragment of its pathway.

- L-Lysine + H+ => CO2 + Cadaverine in the cytosol_0. L lysine carboxy lyase cadaverine forming (EC 4.1.1.18), encoded by Lelliottia_amnigena_S20_bc20__testmultiplegenomes.RAST.CDS.478 or Lelliottia_amnigena_S20_bc20__testmultiplegenomes.RAST.CDS.481 or Lelliottia_amnigena_S20_bc20__testmultiplegenomes.RAST.CDS.480 or Lelliottia_amnigena_S20_bc20__testmultiplegenomes.RAST.CDS.479.
- 2-Oxo-6-aminocaproate => H2O + H+ + delta1-Piperideine-2-carboxylate in the cytosol_0. 6-Amino-2-oxohexanoate cyclation, encoded by unknown gene.
- L-Lysine <=> L-beta-Lysine in the cytosol_0. L-Lysine 2,3-aminomutase (EC 5.4.3.2), encoded by Lelliottia_amnigena_S20_bc20__testmultiplegenomes.RAST.CDS.4914 or Lelliottia_amnigena_S20_bc20__testmultiplegenomes.RAST.CDS.4913.